# PK11173.1 targets

Organism: Cannabis sativa
Source: PlantRegMap
Method: promoter scan with the factor's binding motif, no further support

Genes with the motif in their promoter (766):
PK00024.1, PK00024.1_2, PK00129.1, PK00129.1_2, PK00158.2, PK00158.2_2, PK00158.2_3, PK00171.1, PK00211.1, PK00211.2, PK00211.2_2, PK00211.2_3, PK00260.1_123, PK00260.1_137, PK00260.1_43, PK00392.1_8, PK00410.1, PK00410.4, PK00449.1_4, PK00449.1_5, PK00449.2, PK00490.1_12, PK00513.1_2, PK00522.1, PK00524.1,
PK00645.1, PK00702.3, PK00763.1, PK00763.1_2, PK00763.2, PK00763.2_2, PK00805.1, PK00838.1, PK00879.1, PK00925.1, PK00929.1, PK00990.1, PK00994.1, PK00994.2, PK01024.1_2, PK01089.1, PK01089.1_2, PK01320.7, PK01388.10, PK01388.10_2, PK01388.6, PK01388.6_2, PK01402.1, PK01402.1_2, PK01480.1_4,
PK01487.1_133, PK01487.1_745, PK01541.1, PK01548.1, PK01603.1, PK01603.1_2, PK01603.1_3, PK01677.1, PK01679.1, PK01679.1_2, PK01783.2, PK01783.2_2, PK01789.1, PK01892.1, PK01902.1_3, PK01996.1, PK01996.1_3, PK02019.1_2, PK02052.3_2, PK02052.3_5, PK02082.1_2, PK02194.1_3, PK02194.1_7, PK02258.1, PK02262.1,
PK02269.1, PK02301.2, PK02336.1_2, PK02366.4_2, PK02411.1, PK02411.1_2, PK02462.1, PK02491.1, PK02491.1_2, PK02536.1, PK02546.1, PK02570.1, PK02570.2, PK02671.1, PK02671.1_2, PK02771.1, PK02773.1_2, PK02820.2, PK02832.1, PK02833.1, PK02833.1_2, PK02833.1_3, PK02952.1, PK02987.2_142, PK02987.2_154,
PK02987.2_208, PK02987.2_62, PK02987.4_171, PK02987.4_185, PK02987.4_249, PK02987.4_69, PK02997.1_2, PK03058.1_12, PK03087.1, PK03131.1, PK03131.1_4, PK03209.3, PK03209.3_2, PK03243.1, PK03294.1, PK03305.1_2, PK03305.1_4, PK03317.1_5, PK03325.2_5, PK03325.3, PK03374.2_2, PK03422.1, PK03426.1, PK03545.1_3, PK03552.1,
PK03582.2, PK03632.3, PK03632.3_2, PK03707.1, PK03719.2, PK03729.1_2, PK03769.1, PK03858.1, PK03872.1_3, PK04111.2_3, PK04111.2_4, PK04111.2_5, PK04158.1_4, PK04371.1_2, PK04502.1, PK04502.2, PK04502.2_2, PK04522.1, PK04522.1_2, PK04642.1_7, PK04642.2_7, PK04642.3_7, PK04644.1_3, PK04671.1, PK04695.2,
PK04705.3_2, PK04754.1, PK04805.5, PK04850.2, PK04904.1, PK04915.1, PK04968.3, PK04994.2, PK05005.1, PK05006.1_3, PK05020.1, PK05065.1, PK05117.1, PK05117.1_2, PK05178.1, PK05211.1_2, PK05222.1, PK05222.1_2, PK05222.1_3, PK05230.1_2, PK05272.1_21, PK05272.1_22, PK05272.1_26, PK05294.2_5, PK05328.1,
PK05364.1, PK05364.1_2, PK05364.2, PK05410.1_3, PK05422.1, PK05422.1_2, PK05478.1_2, PK05553.2, PK05553.2_2, PK05571.1, PK05575.1, PK05639.6, PK05639.6_2, PK05727.2, PK05920.1_2, PK05963.1_3, PK06001.1_2, PK06011.1_2, PK06011.1_3, PK06070.1_2, PK06070.1_3, PK06091.1_2, PK06091.1_3, PK06106.1, PK06106.2,
PK06129.2, PK06170.2_3, PK06177.1, PK06228.1, PK06258.1, PK06258.1_2, PK06304.1_2, PK06319.1_2, PK06364.1, PK06364.2, PK06390.1, PK06401.1_2, PK06401.1_3, PK06518.1, PK06518.1_4, PK06544.1, PK06569.1_2, PK06614.4_188, PK06614.4_37, PK06614.4_9, PK06681.1, PK06729.1_3, PK06793.1, PK06892.1_3, PK06901.1,
PK06901.1_2, PK06915.1_2, PK06957.1, PK06957.2, PK06957.2_2, PK07157.1, PK07157.1_2, PK07177.1, PK07188.1, PK07255.2, PK07255.2_3, PK07361.1_2, PK07361.1_3, PK07421.1, PK07421.1_2, PK07603.1, PK07931.2_2, PK07957.1, PK07957.1_2, PK08006.1, PK08036.1_2, PK08075.1_5, PK08124.2, PK08128.1, PK08128.1_2,
PK08144.1, PK08189.1, PK08189.1_2, PK08197.1, PK08207.2, PK08280.2, PK08448.1_4, PK08520.1, PK08520.2, PK08534.1, PK08561.3_2, PK08561.3_3, PK08570.1_2, PK08624.1, PK08624.1_2, PK08633.2, PK08637.1_2, PK08637.1_3, PK08652.1, PK08657.1, PK08691.1_17, PK08817.2, PK08834.2, PK08854.1_2, PK08854.1_3,
PK08898.1, PK09010.1, PK09011.1_5, PK09069.1, PK09109.2, PK09109.2_2, PK09146.1, PK09146.1_2, PK09182.1, PK09182.1_2, PK09382.1_2, PK09541.1, PK09541.1_2, PK09580.1, PK09651.2, PK09651.2_2, PK09653.7_2, PK09653.8_2, PK09654.1_2, PK09654.1_4, PK09705.1_4, PK09705.1_5, PK09743.1_2, PK09751.2, PK09754.1,
PK09820.1_3, PK09857.1_20, PK09933.1_2, PK09985.1, PK10005.1, PK10049.1_4, PK10108.1, PK10108.1_2, PK10140.1_2, PK10282.1_2, PK10381.1_3, PK10404.1, PK10404.1_2, PK10404.2, PK10520.1_4, PK10520.1_5, PK10600.1, PK10718.1, PK10718.2, PK10765.1_2, PK10780.1, PK10811.1, PK10830.1_3, PK10862.3, PK10878.1,
PK10907.1, PK10907.2, PK10946.2_2, PK11018.1_33, PK11136.2, PK11158.2, PK11274.1, PK11277.1, PK11281.1_4, PK11322.3_2, PK11322.3_3, PK11340.1, PK11340.2, PK11416.1, PK11416.1_2, PK11432.1, PK11432.1_2, PK11531.1_2, PK11649.1, PK11674.1, PK11674.1_2, PK11724.1_2, PK11724.1_3, PK11724.1_4, PK11783.1,
PK11829.1_5, PK11835.2, PK11906.1_2, PK12017.1, PK12051.2, PK12132.10, PK12152.1, PK12165.1, PK12176.1, PK12197.2_2, PK12197.2_3, PK12230.1, PK12268.1, PK12268.1_4, PK12387.1, PK12387.1_2, PK12402.1_3, PK12424.1, PK12554.1_2, PK12856.1, PK12856.1_2, PK12901.1, PK12907.1_4, PK12910.1, PK12916.1_3,
PK12916.2_3, PK13069.1_2, PK13209.1, PK13224.1, PK13224.1_2, PK13229.1, PK13260.1_2, PK13260.1_4, PK13481.1_2, PK13481.1_4, PK13481.2_2, PK13481.2_4, PK13493.1_2, PK13517.1_3, PK13554.1, PK13557.1, PK13646.1_3, PK13646.1_4, PK13689.1_2, PK13689.1_4, PK13692.3_7, PK13692.3_8, PK13956.1, PK14026.1, PK14036.1,
PK14101.1, PK14275.2, PK14474.1, PK14474.1_4, PK14490.2, PK14496.1, PK14677.1, PK14742.1, PK14768.1, PK14779.1, PK14854.1_2, PK14854.1_3, PK14889.1, PK14906.1_70, PK14947.2_8, PK14989.1, PK15052.1, PK15122.1, PK15155.1_2, PK15155.1_3, PK15171.1, PK15176.1_2, PK15405.1, PK15408.1, PK15442.1,
PK15442.1_2, PK15582.2_3, PK15582.2_4, PK15623.1, PK15646.1, PK15695.1_2, PK15715.1, PK15727.1, PK15785.1, PK15805.1_2, PK15806.2, PK15858.1, PK15909.1, PK15928.1_4, PK15944.1, PK16158.1, PK16158.1_2, PK16191.1, PK16234.1, PK16241.8, PK16245.1, PK16250.3_13, PK16299.1_43, PK16359.2_2, PK16399.1,
PK16399.1_2, PK16416.2_2, PK16421.5, PK16421.6, PK16650.1_2, PK16735.6, PK16743.1, PK16762.1_2, PK16878.1_2, PK16878.1_3, PK16977.1, PK16996.1, PK17094.1_2, PK17167.1, PK17167.1_4, PK17181.1, PK17181.1_2, PK17187.2, PK17193.1, PK17242.1, PK17242.1_2, PK17242.1_3, PK17260.1_3, PK17330.1, PK17368.2_2,
PK17369.1_16, PK17369.1_19, PK17369.1_2, PK17369.1_23, PK17369.1_36, PK17369.1_57, PK17369.1_65, PK17369.1_72, PK17369.9, PK17369.9_11, PK17369.9_12, PK17369.9_13, PK17369.9_14, PK17369.9_17, PK17369.9_18, PK17369.9_19, PK17369.9_2, PK17369.9_4, PK17369.9_5, PK17369.9_6, PK17369.9_7, PK17369.9_8, PK17369.9_9, PK17428.1_9, PK17445.1_3,
PK17476.1_3, PK17493.1_4, PK17493.1_5, PK17518.1_13, PK17520.2, PK17537.1, PK17537.1_2, PK17559.1, PK17588.1, PK17604.1, PK17694.1, PK17711.1_2, PK17722.1_2, PK17722.1_3, PK17773.1, PK17773.1_2, PK17779.1, PK17779.1_3, PK17779.1_4, PK17857.1_3, PK17863.1_3, PK17863.2_3, PK17866.1_3, PK17866.2_3, PK17899.1_3,
PK17913.1, PK17917.1, PK17917.1_2, PK17936.1, PK17936.1_2, PK17984.1, PK18001.1, PK18002.1, PK18020.1, PK18066.1_2, PK18100.1_3, PK18205.2, PK18205.2_2, PK18406.1, PK18420.1_2, PK18448.1_3, PK18448.1_4, PK18651.1, PK18686.1, PK18686.1_2, PK18758.1, PK18758.1_2, PK18908.1, PK18929.1, PK18933.1,
PK18933.1_3, PK19005.1, PK19005.1_2, PK19371.1, PK19374.1, PK19475.1, PK19475.2, PK19543.1, PK19615.1, PK19634.1, PK19634.1_2, PK19693.1, PK19709.1, PK19721.1, PK19721.1_4, PK19794.1, PK19838.1, PK20058.1, PK20094.1_2, PK20094.1_3, PK20113.1, PK20159.1, PK20176.1, PK20199.1, PK20199.1_3,
PK20201.1, PK20227.1, PK20281.1, PK20291.1, PK20316.1, PK20381.1, PK20420.1, PK20442.1, PK20453.1, PK20453.1_3, PK20514.1, PK20514.1_2, PK20536.1, PK20536.1_2, PK20536.1_3, PK20587.1_2, PK20808.1, PK20823.1, PK20854.1_2, PK20895.1, PK20906.1, PK20916.1, PK20947.1, PK20948.1, PK20948.1_2,
PK20948.1_3, PK20948.1_5, PK20948.1_6, PK20949.1, PK20949.3, PK21034.1, PK21112.1, PK21130.1, PK21274.1_2, PK21439.1_6, PK21463.1_2, PK21668.1, PK21668.1_2, PK21713.1_3, PK21905.1_2, PK21905.1_3, PK21936.1, PK22008.1_2, PK22042.1, PK22083.1_3, PK22185.1_2, PK22306.1, PK22366.1_12, PK22366.1_13, PK22366.1_17,
PK22366.1_18, PK22366.1_2, PK22366.1_20, PK22366.1_21, PK22366.1_3, PK22366.1_7, PK22366.1_8, PK22366.1_9, PK22369.1, PK22369.1_2, PK22512.1, PK22546.1, PK22617.1_2, PK22704.1, PK22751.1, PK23074.1, PK23164.1_2, PK23164.1_4, PK23164.1_5, PK23249.1, PK23268.1, PK23329.1_2, PK23440.1_2, PK23524.3, PK23669.1,
PK23669.1_2, PK23677.1, PK23678.1, PK23813.1, PK23888.1, PK24117.2, PK24149.1, PK24202.1_2, PK24202.1_3, PK24202.1_4, PK24348.1, PK24454.1, PK24676.1, PK24727.1, PK24795.1, PK24872.1, PK24968.1, PK24968.1_3, PK24968.1_4, PK25014.1_3, PK25058.1_4, PK25223.1, PK25269.1, PK25276.1, PK25305.1_2,
PK25305.1_3, PK25332.1_3, PK25363.1_2, PK25496.1, PK25640.1, PK25640.1_2, PK25657.1, PK25657.1_2, PK25834.1_19, PK25974.1, PK26003.1, PK26092.1, PK26092.1_2, PK26159.1, PK26175.1, PK26242.1_3, PK26303.1, PK26333.1_2, PK26356.1_2, PK26369.1_4, PK26417.1, PK26417.1_2, PK26430.1_4, PK26430.1_5, PK26436.1,
PK26516.1, PK26561.1_4, PK26561.1_5, PK26574.1_2, PK26578.1_5, PK26640.1, PK26640.1_2, PK26715.1, PK26716.1_6, PK26731.1, PK26741.1, PK26762.1, PK26777.1_4, PK26805.1_4, PK26828.1, PK26879.1, PK26983.1_3, PK27086.1, PK27215.1, PK27263.1_3, PK27268.1, PK27286.1, PK27286.1_2, PK27321.1, PK27367.1,
PK27367.1_2, PK27471.1, PK27552.1, PK27701.1, PK27701.1_2, PK27701.1_3, PK27750.1_3, PK27993.1, PK27993.1_2, PK28022.1, PK28159.1_3, PK28195.1, PK28272.1, PK28370.1, PK28418.1_24, PK28460.1, PK28498.1, PK28508.1_2, PK28620.1, PK28670.1, PK28917.1, PK28987.1, PK29007.1, PK29073.1, PK29101.1_2,
PK29190.1, PK29243.1, PK29292.1, PK29420.1, PK29420.1_2, PK29475.1, PK29475.1_2, PK29499.1, PK29499.1_2, PK29581.1, PK29611.1, PK29621.1, PK29712.1, PK29735.1, PK29832.1, PK29876.1_2
